# Biotin metabolism - Cyanobium sp. NIES-981
KEGG pathway cyi00780
Organism: Cyanobium sp. NIES-981 (Prokaryotes > Bacteria > Cyanobacteriota > Cyanobium)
Genes are placed on KEGG's reference pathway by orthology. The organism may not use every step.
Class: Metabolism > Metabolism of cofactors and vitamins

Biotin (vitamin H or vitamin B7) is the essential cofactor of biotin-dependent carboxylases, such as pyruvate carboxylase and acetyl-CoA carboxylase. Mammals cannot synthesize biotin, while in bacteria, fungi, and plants it is synthesized from pimelate thioester through different pathways. In E. coli and many organisms, pimelate thioester is derived from malonyl-ACP. The pathway starts with the methylation to malonyl-ACP methyl ester, followed by the fatty acid chain elongation cycle to form pimeloyl-ACP methyl ester, which is then demethylated to form pimeloyl-ACP. Pimeloyl-ACP is converted to biotin through the final four steps in the biotin bicyclic ring assembly, which are conserved among biotin-producing organisms. In B. subtilis, biotin is derived from pimeloyl-ACP formed by oxidative cleavage of long-chain acyl-ACPs. Some bacteria synthesize biotin from pimeloyl-CoA derived from pimelate. Biotin is covalently attached to biotin-dependent carboxylase by biotin protein ligase, also known as holocarboxylase synthase in mammals, to form an active holocarboxylase. After degradation of the biotinylated carboxylase into biocytin, it is further degraded by biotinidase to release free biotin, which is recycled in holocarboxylase synthesis. Biotin is catabolized by beta-oxidation of the valeric acid side chain or oxidation of sulfur in the heterocyclic ring.

Pimeloyl-ACP biosynthesis, BioC-BioH pathway, malonyl-ACP => pimeloyl-ACP (module M00572, complete in this genome):
Step 1: Malonyl-[acyl-carrier protein] => Malonyl-[acp] methyl ester. S-Adenosyl-L-methionine + Malonyl-[acyl-carrier protein] <=> S-Adenosyl-L-homocysteine + Malonyl-[acp] methyl ester (R09543, EC 2.1.1.197). Catalysed by malonyl-CoA O-methyltransferase: CBM981_2908.
Step 2: Malonyl-[acp] methyl ester => 3-Ketoglutaryl-[acp] methyl ester. Malonyl-[acp] methyl ester + Malonyl-[acyl-carrier protein] <=> 3-Ketoglutaryl-[acp] methyl ester + CO2 + Acyl-carrier protein (R10115, EC 2.3.1.179). Catalysed by 3-oxoacyl-[acyl-carrier-protein] synthase II: fabF (CBM981_2272), fabF (CBM981_2882).
Step 3: 3-Ketoglutaryl-[acp] methyl ester => 3-Hydroxyglutaryl-[acp] methyl ester. 3-Ketoglutaryl-[acp] methyl ester + NADPH + H+ <=> 3-Hydroxyglutaryl-[acp] methyl ester + NADP+ (R10116, EC 1.1.1.100). Catalysed by 3-oxoacyl-[acyl-carrier protein] reductase: fabG (CBM981_1286).
Step 4: 3-Hydroxyglutaryl-[acp] methyl ester => Enoylglutaryl-[acp] methyl ester. 3-Hydroxyglutaryl-[acp] methyl ester <=> Enoylglutaryl-[acp] methyl ester + H2O (R10117, EC 4.2.1.59). Catalysed by 3-hydroxyacyl-[acyl-carrier-protein] dehydratase: fabZ (CBM981_2778).
Step 5: Enoylglutaryl-[acp] methyl ester => Glutaryl-[acp] methyl ester. Enoylglutaryl-[acp] methyl ester + NADPH + H+ <=> Glutaryl-[acp] methyl ester + NADP+ (R10118, EC 1.3.1.10). Catalysed by enoyl-[acyl-carrier protein] reductase I: fabI (CBM981_2048).
Step 6: Glutaryl-[acp] methyl ester => 3-Ketopimeloyl-[acp] methyl ester. Glutaryl-[acp] methyl ester + Malonyl-[acyl-carrier protein] <=> 3-Ketopimeloyl-[acp] methyl ester + CO2 + Acyl-carrier protein (R10119, EC 2.3.1.179). Catalysed by 3-oxoacyl-[acyl-carrier-protein] synthase II: fabF.
Step 7: 3-Ketopimeloyl-[acp] methyl ester => 3-Hydroxypimeloyl-[acp] methyl ester. 3-Ketopimeloyl-[acp] methyl ester + NADPH + H+ <=> 3-Hydroxypimeloyl-[acp] methyl ester + NADP+ (R10120, EC 1.1.1.100). Catalysed by 3-oxoacyl-[acyl-carrier protein] reductase: fabG.
Step 8: 3-Hydroxypimeloyl-[acp] methyl ester => Enoylpimeloyl-[acp] methyl ester. 3-Hydroxypimeloyl-[acp] methyl ester <=> Enoylpimeloyl-[acp] methyl ester + H2O (R10121, EC 4.2.1.59). Catalysed by 3-hydroxyacyl-[acyl-carrier-protein] dehydratase: fabZ.
Step 9: Enoylpimeloyl-[acp] methyl ester => Pimeloyl-[acyl-carrier protein] methyl ester. Enoylpimeloyl-[acp] methyl ester + NADPH + H+ <=> Pimeloyl-[acyl-carrier protein] methyl ester + NADP+ (R10122, EC 1.3.1.10). Catalysed by enoyl-[acyl-carrier protein] reductase I: fabI.
Step 10: Pimeloyl-[acyl-carrier protein] methyl ester => Pimeloyl-[acyl-carrier protein]. Pimeloyl-[acyl-carrier protein] methyl ester + H2O <=> Pimeloyl-[acyl-carrier protein] + Methanol (R09725, EC 3.1.1.85). Catalysed by pimeloyl-[acyl-carrier protein] methyl ester esterase: CBM981_2907.

Biotin biosynthesis, pimeloyl-ACP/CoA => biotin (module M00123, complete in this genome):
Step 1: Pimeloyl-[acyl-carrier protein] => 8-Amino-7-oxononanoate. Pimeloyl-[acyl-carrier protein] + L-Alanine <=> 8-Amino-7-oxononanoate + Acyl-carrier protein + CO2 (R10124, EC 2.3.1.47). Catalysed by 8-amino-7-oxononanoate synthase: bioF (CBM981_2906).
Step 2: New starting compound: Pimeloyl-CoA => 8-Amino-7-oxononanoate. Pimeloyl-CoA + L-Alanine <=> 8-Amino-7-oxononanoate + CoA + CO2 (R03210, EC 2.3.1.47). Catalysed by 8-amino-7-oxononanoate synthase: bioF.
Step 3: 8-Amino-7-oxononanoate => 7,8-Diaminononanoate. S-Adenosyl-L-methionine + 8-Amino-7-oxononanoate <=> S-Adenosyl-4-methylthio-2-oxobutanoate + 7,8-Diaminononanoate (R03231, EC 2.6.1.62). Catalysed by adenosylmethionine---8-amino-7-oxononanoate aminotransferase: bioA (CBM981_1122).
Step 4: 7,8-Diaminononanoate => Dethiobiotin. ATP + 7,8-Diaminononanoate + CO2 <=> ADP + Orthophosphate + Dethiobiotin (R03182, EC 6.3.3.3). Catalysed by dethiobiotin synthetase: bioD (CBM981_2909).
Step 5: Dethiobiotin => Biotin. Dethiobiotin + Sulfur donor + 2 S-Adenosyl-L-methionine + 2 e- + 2 H+ <=> Biotin + 2 L-Methionine + 2 5'-Deoxyadenosine (R01078, EC 2.8.1.6). Catalysed by biotin synthase: bioB (CBM981_1181).

Further reactions:
8-Amino-7-(carboxyamino)nonanoate => Dethiobiotin. 8-Amino-7-(carboxyamino)nonanoate + ATP <=> Dethiobiotin + ADP + Orthophosphate (R12934, EC 6.3.3.3). Catalysed by dethiobiotin synthetase: bioD.
Biotin => Biotinyl-5'-AMP. ATP + Biotin <=> Diphosphate + Biotinyl-5'-AMP (R01074, EC 6.3.4.15). Catalysed by BirA family transcriptional regulator, biotin operon repressor / biotin---[acetyl-CoA-carboxylase] ligase: CBM981_1313.
Biotinyl-5'-AMP => Holo-[carboxylase]. Biotinyl-5'-AMP + Apo-[carboxylase] <=> AMP + Holo-[carboxylase] (R05145, EC 6.3.4.15). Catalysed by BirA family transcriptional regulator, biotin operon repressor / biotin---[acetyl-CoA-carboxylase] ligase: CBM981_1313.

Modules complete in this genome:
Biotin biosynthesis, pimeloyl-ACP/CoA => biotin (M00123)
Pimeloyl-ACP biosynthesis, BioC-BioH pathway, malonyl-ACP => pimeloyl-ACP (M00572)
